Organism: Mus musculus (translated from human by orthology)

Regulation collected from pathway and interaction resources:
Myc (Myc proto-oncogene protein) activates [this gene product] [SPIKE; PMID 17093053]
Foxp3 (Forkhead box protein P3) regulates transcription of [this gene product] [HTRIdb; PMID 20554955]

Target: Rft1
Identifier: Q8C3B8
Protein name: Man(5)GlcNAc(2)-PP-dolichol translocation protein RFT1